Organism: Streptomyces bungoensis. Proteins placed by automatic annotation (unreviewed entries).

Sub-pathway: 7,8-dihydroneopterin triphosphate from GTP
Step 1 of 1: GTP cyclohydrolase I (EC 3.5.4.16). Genes: folE (AQJ66_33775, A0A117R8T0), AQJ66_03245 (A0A117RGV8)
  GTP + H2O = 7,8-dihydroneopterin 3'-triphosphate + formate + H(+) [RHEA:17473]

Pathway: 7,8-dihydroneopterin triphosphate biosynthesis (cofactor biosynthesis) in Streptomyces bungoensis.
